One subsystem of Path2Models BMID000000141714, a genome-scale metabolic model of Anoxybacillus flavithermus (strain DSM 21510 / WK1): 37 reactions and 23 genes.
The model assigns no subsystems; reactions are grouped by the KEGG pathway of their KEGG reaction, so a group may be only a fragment of its pathway. Arrows are two-way because the pipeline did not curate directions.

1. Hexadecanoyl-[acyl-carrier protein]:malonyl-CoA C-acyltransferase(decarboxylating, oxoacyl- and enoyl-reducing), EC 1.3.1.9, 2.3.1.86
   H(+) + NADH(2-) + trans-Hexadec-2-enoyl-[acp] <-> NAD(+) + palmitoyl-[acyl-carrier protein]  (intracellular)
   Genes: AFLV_RS09845 or fabI
   KEGG R04969

2. Hexadecanoyl-[acyl-carrier protein:malonyl-CoA C-acyltransferase(decarboxylating, oxoacyl- and enoyl-reducing and thioester-hydrolysing), EC 1.3.1.10, 2.3.1.85
   H(+) + trans-Hexadec-2-enoyl-[acp] + NADPH <-> NADP(+) + palmitoyl-[acyl-carrier protein]  (intracellular)
   Genes: AFLV_RS09845 or fabI
   KEGG R04970

3. R07763, EC 1.1.1.100
   H(+) + 3-Oxostearoyl-[acp] + NADPH <-> 3-Hydroxyoctadecanoyl-[acp] + NADP(+)  (intracellular)
   Genes: AFLV_RS02830 or AFLV_RS06775 or ymfI or fabG or AFLV_RS10085
   KEGG R07763

4. R07764, EC 4.2.1.134
   H2O + (2E)-Octadecenoyl-[acp] <-> 3-Hydroxyoctadecanoyl-[acp]  (intracellular)
   Genes: fabZ
   KEGG R07764

5. (3R)-3-Hydroxypalmitoyl-[acyl-carrier-protein]:NADP+ oxidoreductase, EC 1.1.1.100, 2.3.1.85, 2.3.1.86
   H(+) + 3-oxopalmitoyl-[acyl-carrier protein] + NADPH <-> (3R)-3-Hydroxypalmitoyl-[acyl-carrier protein] + NADP(+)  (intracellular)
   Genes: AFLV_RS02830 or AFLV_RS06775 or ymfI or fabG or AFLV_RS10085
   KEGG R04543

6. (3R)-3-Hydroxypalmitoyl-[acyl-carrier-protein] hydro-lyase, EC 2.3.1.85, 2.3.1.86, 4.2.1.59, 4.2.1.61
   H2O + trans-Hexadec-2-enoyl-[acp] <-> (3R)-3-Hydroxypalmitoyl-[acyl-carrier protein]  (intracellular)
   Genes: fabZ
   KEGG R04544

7. (3R)-3-Hydroxytetradecanoyl-[acyl-carrier-protein]:NADP+ oxidoreductase, EC 1.1.1.100, 2.3.1.85, 2.3.1.86
   H(+) + 3-Oxotetradecanoyl-[acp] + NADPH <-> (3R)-3-Hydroxytetradecanoyl-[acyl-carrier protein] + NADP(+)  (intracellular)
   Genes: AFLV_RS02830 or AFLV_RS06775 or ymfI or fabG or AFLV_RS10085
   KEGG R04566

8. (3R)-3-Hydroxypalmitoyl-[acyl-carrier-protein] hydro-lyase, EC 2.3.1.85, 2.3.1.86, 4.2.1.59, 4.2.1.61
   H2O + trans-Tetradec-2-enoyl-[acp] <-> (3R)-3-Hydroxytetradecanoyl-[acyl-carrier protein]  (intracellular)
   Genes: fabZ
   KEGG R04568

9. (3R)-3-Hydroxydodecanoyl-[acyl-carrier-protein]:NADP+ oxidoreductase, EC 1.1.1.100, 2.3.1.85, 2.3.1.86
   H(+) + 3-Oxododecanoyl-[acp] + NADPH <-> (R)-3-Hydroxydodecanoyl-[acp] + NADP(+)  (intracellular)
   Genes: AFLV_RS02830 or AFLV_RS06775 or ymfI or fabG or AFLV_RS10085
   KEGG R04964

10. (3R)-3-Hydroxybutanoyl-[acyl-carrier-protein] hydro-lyase, EC 2.3.1.85, 2.3.1.86, 4.2.1.58, 4.2.1.59, 4.2.1.60, 4.2.1.61
   H2O + trans-Dodec-2-enoyl-[acp] <-> (R)-3-Hydroxydodecanoyl-[acp]  (intracellular)
   Genes: fabZ
   KEGG R04965

11. (3R)-3-Hydroxydecanoyl-[acyl-carrier-protein]:NADP+ oxidoreductase, EC 1.1.1.100, 2.3.1.85, 2.3.1.86
   H(+) + 3-Oxodecanoyl-[acp] + NADPH <-> (3R)-3-Hydroxydecanoyl-[acyl-carrier protein] + NADP(+)  (intracellular)
   Genes: AFLV_RS02830 or AFLV_RS06775 or ymfI or fabG or AFLV_RS10085
   KEGG R04534

12. (3R)-3-Hydroxybutanoyl-[acyl-carrier-protein] hydro-lyase, EC 2.3.1.85, 2.3.1.86, 4.2.1.58, 4.2.1.59, 4.2.1.60, 4.2.1.61
   H2O + trans-Dec-2-enoyl-[acp] <-> (3R)-3-Hydroxydecanoyl-[acyl-carrier protein]  (intracellular)
   Genes: fabZ
   KEGG R04535

13. (3R)-3-Hydroxyoctanoyl-[acyl-carrier-protein]:NADP+ oxidoreductase, EC 1.1.1.100, 2.3.1.85, 2.3.1.86
   H(+) + 3-Oxooctanoyl-[acp] + NADPH <-> (3R)-3-Hydroxyoctanoyl-[acyl-carrier protein] + NADP(+)  (intracellular)
   Genes: AFLV_RS02830 or AFLV_RS06775 or ymfI or fabG or AFLV_RS10085
   KEGG R04536

14. (3R)-3-Hydroxybutanoyl-[acyl-carrier-protein] hydro-lyase, EC 2.3.1.85, 2.3.1.86, 4.2.1.58, 4.2.1.59, 4.2.1.61
   H2O + trans-Oct-2-enoyl-[acp] <-> (3R)-3-Hydroxyoctanoyl-[acyl-carrier protein]  (intracellular)
   Genes: fabZ
   KEGG R04537

15. (3R)-3-Hydroxyhexanoyl-[acyl-carrier-protein]:NADP+ oxidoreductase, EC 1.1.1.100, 2.3.1.85, 2.3.1.86
   H(+) + 3-Oxohexanoyl-[acp] + NADPH <-> (R)-3-Hydroxyhexanoyl-[acp] + NADP(+)  (intracellular)
   Genes: AFLV_RS02830 or AFLV_RS06775 or ymfI or fabG or AFLV_RS10085
   KEGG R04953

16. (3R)-3-Hydroxybutanoyl-[acyl-carrier-protein] hydro-lyase, EC 2.3.1.85, 2.3.1.86, 4.2.1.58, 4.2.1.59
   H2O + trans-Hex-2-enoyl-[acp] <-> (R)-3-Hydroxyhexanoyl-[acp]  (intracellular)
   Genes: fabZ
   KEGG R04954

17. (3R)-3-Hydroxybutanoyl-[acyl-carrier protein]:NADP+ oxidoreductase, EC 1.1.1.100, 2.3.1.85, 2.3.1.86
   H(+) + acetoacetyl-[acyl-carrier protein] + NADPH <-> NADP(+) + (3R)-3-Hydroxybutanoyl-[acyl-carrier protein]  (intracellular)
   Genes: AFLV_RS02830 or AFLV_RS06775 or ymfI or fabG or AFLV_RS10085
   KEGG R04533

18. (3R)-3-Hydroxybutanoyl-[acyl-carrier-protein] hydro-lyase, EC 4.2.1.58, 4.2.1.59
   H2O + But-2-enoyl-[acyl-carrier protein] <-> (3R)-3-Hydroxybutanoyl-[acyl-carrier protein]  (intracellular)
   Genes: fabZ
   KEGG R04428

19. Tetradecanoyl-[acyl-carrier protein]:malonyl-CoA C-acyltransferase(decarboxylating, oxoacyl- and enoyl-reducing and thioester-hydrolysing), EC 1.3.1.10, 2.3.1.85
   H(+) + trans-Tetradec-2-enoyl-[acp] + NADPH <-> NADP(+) + myristoyl-[acyl-carrier protein]  (intracellular)
   Genes: AFLV_RS09845 or fabI
   KEGG R04967

20. Tetradecanoyl-[acyl-carrier protein]:malonyl-CoA C-acyltransferase(decarboxylating, oxoacyl- and enoyl-reducing), EC 1.3.1.9, 2.3.1.86
   H(+) + NADH(2-) + trans-Tetradec-2-enoyl-[acp] <-> myristoyl-[acyl-carrier protein] + NAD(+)  (intracellular)
   Genes: AFLV_RS09845 or fabI
   KEGG R04966

21. Dodecanoyl-[acyl-carrier protein]:malonyl-CoA C-acyltransferase(decarboxylating, oxoacyl- and enoyl-reducing), EC 1.3.1.9, 2.3.1.86
   H(+) + NADH(2-) + trans-Dodec-2-enoyl-[acp] <-> a dodecanoyl-[acp] + NAD(+)  (intracellular)
   Genes: AFLV_RS09845 or fabI
   KEGG R04724

22. Dodecanoyl-[acyl-carrier protein]: malonyl-CoA C-acyltransferase(decarboxylating, oxoacyl- and enoyl-reducing and thioester-hydrolysing), EC 1.3.1.10, 2.3.1.85
   H(+) + trans-Dodec-2-enoyl-[acp] + NADPH <-> NADP(+) + a dodecanoyl-[acp]  (intracellular)
   Genes: AFLV_RS09845 or fabI
   KEGG R04725

23. Dodecanoyl-[acyl-carrier-protein] hydrolase, EC 3.1.2.14, 3.1.2.21
   H2O + a dodecanoyl-[acp] <-> H(+) + laurate + holo-[acyl-carrier protein]  (intracellular)
   KEGG R04014

24. acetyl-CoA:[acyl-carrier-protein] S-acetyltransferase, EC 2.3.1.179, 2.3.1.180, 2.3.1.38, 2.3.1.41, 2.3.1.85, 2.3.1.86
   CoA + acetyl-[acyl-carrier protein] <-> acetyl-CoA(4-) + holo-[acyl-carrier protein]  (intracellular)
   Genes: AFLV_RS11085
   KEGG R01624

25. Acyl-[acyl-carrier-protein]:malonyl-[acyl-carrier-protein] C-acyltransferase (decarboxylating), EC 2.3.1.179, 2.3.1.180, 2.3.1.41, 2.3.1.85, 2.3.1.86
   acetyl-[acyl-carrier protein] + carboxyacetyl-[acyl-carrier protein] <-> acetoacetyl-[acyl-carrier protein] + CO(2) + holo-[acyl-carrier protein]  (intracellular)
   Genes: AFLV_RS11085
   KEGG R04355

26. Malonyl-CoA:[acyl-carrier-protein] S-malonyltransferase, EC 2.3.1.0, 2.3.1.39, 2.3.1.85, 2.3.1.86
   CoA + carboxyacetyl-[acyl-carrier protein] <-> malonyl-CoA(5-) + holo-[acyl-carrier protein]  (intracellular)
   Genes: fabD
   KEGG R01626

27. Acetyl-CoA:carbon-dioxide ligase (ADP-forming), EC 6.4.1.2
   H(+) + malonyl-CoA(5-) + ADP + phosphate <-> acetyl-CoA(4-) + ATP + bicarbonate  (intracellular)
   Genes: AFLV_RS01085 or AFLV_RS01090 or accD or accA or accB or accC
   KEGG R00742

28. Decanoyl-[acyl-carrier protein]:malonyl-CoA C-acyltransferase(decarboxylating, oxoacyl- and enoyl-reducing and thioester-hydrolysing), EC 1.3.1.10, 2.3.1.85
   H(+) + trans-Dec-2-enoyl-[acp] + NADPH <-> decanoyl-[acyl-carrier protein] + NADP(+)  (intracellular)
   Genes: AFLV_RS09845 or fabI
   KEGG R04962

29. Decanoyl-[acyl-carrier protein]:malonyl-CoA C-acyltransferase(decarboxylating, oxoacyl- and enoyl-reducing), EC 1.3.1.9, 2.3.1.86
   H(+) + NADH(2-) + trans-Dec-2-enoyl-[acp] <-> decanoyl-[acyl-carrier protein] + NAD(+)  (intracellular)
   Genes: AFLV_RS09845 or fabI
   KEGG R04961

30. Octanoyl-[acyl-carrier protein]:malonyl-CoA C-acyltransferase(decarboxylating, oxoacyl- and enoyl-reducing), EC 1.3.1.9, 2.3.1.86
   H(+) + NADH(2-) + trans-Oct-2-enoyl-[acp] <-> NAD(+) + octanoyl-[acyl-carrier protein]  (intracellular)
   Genes: AFLV_RS09845 or fabI
   KEGG R04958

31. Hexanoyl-[acyl-carrier protein]:malonyl-CoA C-acyltransferase(decarboxylating, oxoacyl- and enoyl-reducing), EC 1.3.1.9, 2.3.1.86
   H(+) + NADH(2-) + trans-Hex-2-enoyl-[acp] <-> Hexanoyl-[acp] + NAD(+)  (intracellular)
   Genes: AFLV_RS09845 or fabI
   KEGG R04955

32. Hexanoyl-[acyl-carrier protein]:oxoacyl- and enoyl-reducing and thioester-hydrolysing), EC 1.3.1.10, 2.3.1.85
   H(+) + trans-Hex-2-enoyl-[acp] + NADPH <-> Hexanoyl-[acp] + NADP(+)  (intracellular)
   Genes: AFLV_RS09845 or fabI
   KEGG R04956

33. Octanoyl-[acyl-carrier protein]:malonyl-CoA C-acyltransferase(decarboxylating, oxoacyl- and enoyl-reducing and thioester-hydrolysing), EC 1.3.1.10, 2.3.1.85
   H(+) + trans-Oct-2-enoyl-[acp] + NADPH <-> NADP(+) + octanoyl-[acyl-carrier protein]  (intracellular)
   Genes: AFLV_RS09845 or fabI
   KEGG R04959

34. Butyryl-[acyl-carrier protein]:malonyl-CoA C-acyltransferase(decarboxylating, oxoacyl- and enoyl-reducing and thioester-hydrolysing), EC 1.3.1.10
   H(+) + But-2-enoyl-[acyl-carrier protein] + NADPH <-> Butyryl-[acp] + NADP(+)  (intracellular)
   Genes: AFLV_RS09845 or fabI
   KEGG R04430

35. Butyryl-[acyl-carrier protein]:malonyl-CoA C-acyltransferase(decarboxylating, oxoacyl- and enoyl-reducing), EC 1.3.1.9, 2.3.1.86
   H(+) + NADH(2-) + But-2-enoyl-[acyl-carrier protein] <-> Butyryl-[acp] + NAD(+)  (intracellular)
   Genes: AFLV_RS09845 or fabI
   KEGG R04429

36. R07765, EC 1.3.1.93
   H(+) + NADH(2-) + (2E)-Octadecenoyl-[acp] <-> Octadecanoyl-[acyl-carrier protein] + NAD(+)  (intracellular)
   Genes: fabI or AFLV_RS09845
   KEGG R07765

37. Palmitate:CoA ligase (AMP-forming), EC 6.2.1.12, 6.2.1.3
   diphosphate(3-) + AMP + palmitoyl-CoA <-> palmitate + CoA + ATP  (intracellular)
   Genes: AFLV_RS03225 or AFLV_RS11635 or MetaCyc_GHEO_638_MONOMER or MetaCyc_GHEO_1352_MONOMER or MetaCyc_GHEO_1588_MONOMER or MetaCyc_GHEO_2289_MONOMER or MetaCyc_GHEO_2322_MONOMER
   KEGG R01280

Genes: AFLV_RS09845, fabI, fabZ, AFLV_RS02830, AFLV_RS06775, ymfI, fabG, AFLV_RS10085, AFLV_RS11085, fabD, AFLV_RS03225, AFLV_RS11635, MetaCyc_GHEO_638_MONOMER, MetaCyc_GHEO_1352_MONOMER, MetaCyc_GHEO_1588_MONOMER, MetaCyc_GHEO_2289_MONOMER, MetaCyc_GHEO_2322_MONOMER, AFLV_RS01085, AFLV_RS01090, accD, accA, accB, accC

Subsystem: Fatty acid biosynthesis